Pathway: Folate biosynthesis - Actinoplanes oblitus
KEGG pathway aou00790
Organism: Actinoplanes oblitus (Prokaryotes > Bacteria > Actinomycetota > Actinoplanes)
Genes are placed on KEGG's reference pathway by orthology. The organism may not use every step.
Only part of this genome's gene assignments is listed here.
Class: Metabolism > Metabolism of cofactors and vitamins

Tetrahydrofolate biosynthesis, GTP => THF (module M00126, complete in this genome)
1. GTP => Formamidopyrimidine nucleoside triphosphate. GTP + H2O <=> Formamidopyrimidine nucleoside triphosphate (R00428, EC 3.5.4.16). Catalysed by GTP cyclohydrolase IA: folE (ACTOB_008426).
2. Formamidopyrimidine nucleoside triphosphate => 2,5-Diaminopyrimidine nucleoside triphosphate. Formamidopyrimidine nucleoside triphosphate + H2O <=> 2,5-Diaminopyrimidine nucleoside triphosphate + Formate (R05046, EC 3.5.4.16). Catalysed by GTP cyclohydrolase IA: folE.
3. 2,5-Diaminopyrimidine nucleoside triphosphate <=> 2,5-Diamino-6-(5'-triphosphoryl-3',4'-trihydroxy-2'-oxopentyl)-amino-4-oxopyrimidine (R05048, EC 3.5.4.16). Catalysed by GTP cyclohydrolase IA: folE.
4. 2,5-Diamino-6-(5'-triphosphoryl-3',4'-trihydroxy-2'-oxopentyl)-amino-4-oxopyrimidine => 7,8-Dihydroneopterin 3'-triphosphate. 7,8-Dihydroneopterin 3'-triphosphate + H2O <=> 2,5-Diamino-6-(5'-triphosphoryl-3',4'-trihydroxy-2'-oxopentyl)-amino-4-oxopyrimidine (R04639, EC 3.5.4.16). Catalysed by GTP cyclohydrolase IA: folE.
5. 7,8-Dihydroneopterin 3'-triphosphate => Dihydroneopterin phosphate. Reaction R04638.
6. Dihydroneopterin phosphate => 7,8-Dihydroneopterin. Reaction R04621.
* Alternative to steps 5-6: 7,8-Dihydroneopterin 3'-triphosphate => 7,8-Dihydroneopterin. 7,8-Dihydroneopterin 3'-triphosphate + 3 H2O <=> 7,8-Dihydroneopterin + 3 Orthophosphate (R04620, EC 3.1.3.1). Catalysed by alkaline phosphatase D: ACTOB_001203, ACTOB_002887, ACTOB_006661, ACTOB_008709.
7. 7,8-Dihydroneopterin => 6-(Hydroxymethyl)-7,8-dihydropterin. 7,8-Dihydroneopterin <=> Glycolaldehyde + 6-(Hydroxymethyl)-7,8-dihydropterin (R03504, EC 4.1.2.25). Catalysed by 7,8-dihydroneopterin aldolase/epimerase/oxygenase: folB (ACTOB_008413).
8. 6-(Hydroxymethyl)-7,8-dihydropterin => 6-Hydroxymethyl-7,8-dihydropterin diphosphate. ATP + 6-(Hydroxymethyl)-7,8-dihydropterin <=> AMP + 6-Hydroxymethyl-7,8-dihydropterin diphosphate (R03503, EC 2.7.6.3). Catalysed by 2-amino-4-hydroxy-6-hydroxymethyldihydropteridine diphosphokinase: folK (ACTOB_008412).
9. From the product of step 7: 6-(Hydroxymethyl)-7,8-dihydropterin => Dihydropteroate. 6-(Hydroxymethyl)-7,8-dihydropterin + 4-Aminobenzoate <=> Dihydropteroate + H2O (R03066, EC 2.5.1.15). Catalysed by dihydropteroate synthase: folP (ACTOB_002640), folP (ACTOB_008414).
10. From the product of step 8: 6-Hydroxymethyl-7,8-dihydropterin diphosphate => Dihydropteroate. 6-Hydroxymethyl-7,8-dihydropterin diphosphate + 4-Aminobenzoate <=> Diphosphate + Dihydropteroate (R03067, EC 2.5.1.15). Catalysed by dihydropteroate synthase: folP.
11. Dihydropteroate => Dihydrofolate. ATP + Dihydropteroate + L-Glutamate <=> ADP + Orthophosphate + Dihydrofolate (R02237, EC 6.3.2.12, 6.3.2.17). Catalysed by dihydrofolate synthase / folylpolyglutamate synthase: ACTOB_001199.
12. Dihydrofolate <=> Tetrahydrofolate. Tetrahydrofolate + NAD+ <=> Dihydrofolate + NADH + H+ (R00936, EC 1.5.1.3). Catalysed by dihydrofolate reductase: ACTOB_007366. Alternatively: Tetrahydrofolate + NADP+ <=> Dihydrofolate + NADPH + H+ (R00939, EC 1.5.1.3). Catalysed by dihydrofolate reductase: ACTOB_007366.

Molybdenum cofactor biosynthesis, GTP => molybdenum cofactor (module M00880, partly present)
1. GTP => (8S)-3',8-Cyclo-7,8-dihydroguanosine 5'-triphosphate. GTP + S-Adenosyl-L-methionine + Reduced acceptor <=> (8S)-3',8-Cyclo-7,8-dihydroguanosine 5'-triphosphate + 5'-Deoxyadenosine + L-Methionine + Acceptor (R09394, EC 4.1.99.22). Catalysed by GTP 3',8-cyclase: moaA (ACTOB_008713).
2. (8S)-3',8-Cyclo-7,8-dihydroguanosine 5'-triphosphate => Precursor Z. (8S)-3',8-Cyclo-7,8-dihydroguanosine 5'-triphosphate + H2O <=> Precursor Z + Diphosphate (R11372, EC 4.6.1.17). Catalysed by cyclic pyranopterin monophosphate synthase: moaC (ACTOB_008726).
3. Precursor Z => Molybdopterin. Precursor Z + 2 Thiocarboxy-[sulfur-carrier protein] <=> Molybdopterin + 2 Sulfur-carrier protein (R09395, EC 2.8.1.12). Catalysed by molybdopterin synthase catalytic subunit: ACTOB_008723.
4. Molybdopterin => Adenylated molybdopterin. Reaction R09726.
5. Adenylated molybdopterin => Molybdoenzyme molybdenum cofactor. Adenylated molybdopterin + Molybdate <=> Molybdoenzyme molybdenum cofactor + AMP + H2O (R09735, EC 2.10.1.1). Catalysed by molybdopterin molybdotransferase: ACTOB_000446, ACTOB_008148, ACTOB_008724.

Further reactions
* GTP => 2,5-Diamino-6-(5-phospho-D-ribosylamino)pyrimidin-4(3H)-one. GTP + 4 H2O <=> Formate + 2,5-Diamino-6-(5-phospho-D-ribosylamino)pyrimidin-4(3H)-one + 2 Orthophosphate (R00425, EC 3.5.4.25). Catalysed by GTP cyclohydrolase II: ribA (ACTOB_000504), ribA (ACTOB_002604); 3,4-dihydroxy 2-butanone 4-phosphate synthase / GTP cyclohydrolase II: ACTOB_006720.
* 7,8-Dihydroneopterin => 7,8-Dihydroxanthopterin. 7,8-Dihydroneopterin + Oxygen <=> 7,8-Dihydroxanthopterin + Formate + Glycolaldehyde (R11037, EC 1.13.11.81). Catalysed by 7,8-dihydroneopterin aldolase/epimerase/oxygenase: folB.
* 7,8-Dihydroneopterin <=> 7,8-Dihydromonapterin (R11073, EC 5.1.99.8). Catalysed by 7,8-dihydroneopterin aldolase/epimerase/oxygenase: folB.
* Dihydrofolate <=> Folate. Dihydrofolate + NAD+ <=> Folate + NADH + H+ (R02235, EC 1.5.1.3). Catalysed by dihydrofolate reductase: ACTOB_007366.
* Folate => Tetrahydrofolate. Tetrahydrofolate + 2 NAD+ <=> Folate + 2 NADH + 2 H+ (R00937, EC 1.5.1.3). Catalysed by dihydrofolate reductase: ACTOB_007366.
* Tetrahydrofolate <=> THF-L-glutamate. ATP + Tetrahydrofolate + L-Glutamate <=> ADP + Orthophosphate + THF-L-glutamate (R00942, EC 6.3.2.17). Catalysed by dihydrofolate synthase / folylpolyglutamate synthase: ACTOB_001199.
* Folate => Tetrahydrofolate. Tetrahydrofolate + 2 NADP+ <=> Folate + 2 NADPH + 2 H+ (R00940, EC 1.5.1.3). Catalysed by dihydrofolate reductase: ACTOB_007366.
* Dihydrofolate <=> Folate. Dihydrofolate + NADP+ <=> Folate + NADPH + H+ (R02236, EC 1.5.1.3). Catalysed by dihydrofolate reductase: ACTOB_007366.
* 4a-Hydroxytetrahydrobiopterin => Dihydrobiopterin. 4a-Hydroxytetrahydrobiopterin <=> Dihydrobiopterin + H2O (R04734, EC 4.2.1.96). Catalysed by 4a-hydroxytetrahydrobiopterin dehydratase: ACTOB_005687, ACTOB_008012, ACTOB_008715.
* 7,8-Dihydrobiopterin => Tetrahydrobiopterin. Tetrahydrobiopterin + NADP+ <=> 7,8-Dihydrobiopterin + NADPH + H+ (R11765, EC 1.5.1.3). Catalysed by dihydrofolate reductase: ACTOB_007366.
* Chorismate => 4-Amino-4-deoxychorismate. Chorismate + L-Glutamine <=> 4-Amino-4-deoxychorismate + L-Glutamate (R01716, EC 2.6.1.85). Catalysed by para-aminobenzoate synthetase component II: ACTOB_000051; para-aminobenzoate synthetase component I: pabB (ACTOB_004154), ACTOB_005234.
* 4-Amino-4-deoxychorismate => 4-Aminobenzoate. 4-Amino-4-deoxychorismate <=> 4-Aminobenzoate + Pyruvate (R05553, EC 4.1.3.38). Catalysed by 4-amino-4-deoxychorismate lyase: ACTOB_008289.
* THF-polyglutamate <=> THF-polyglutamate. ATP + THF-polyglutamate(n) + L-Glutamate <=> ADP + Orthophosphate + THF-polyglutamate(n+1) (R04241, EC 6.3.2.17). Catalysed by dihydrofolate synthase / folylpolyglutamate synthase: ACTOB_001199.

Modules complete in this genome
* Tetrahydrofolate biosynthesis, GTP => THF (M00126)
